Pentose phosphate pathway in Sulfurospirillum barnesii SES-3

Genome GCF_000265295.1 (Campylobacterota); 4 of 8 orthologous groups present.

- Rpe, Ribulose-5-phosphate 3-epimerase (COG0036; EC 5.1.3.1): SULBA_RS08275 (WP_014769839.1, 213 aa)
  D-ribulose 5-phosphate = D-xylulose 5-phosphate
- RpiB, Ribose 5-phosphate isomerase B (COG0698; EC 5.3.1.6): SULBA_RS04440 (WP_014769074.1, 142 aa)
  aldehydo-D-ribose 5-phosphate = D-ribulose 5-phosphate
- TktA, Transketolase (COG0021; EC 2.2.1.1): SULBA_RS10125 (WP_014770202.1, 656 aa)
  D-sedoheptulose 7-phosphate + D-glyceraldehyde 3-phosphate = aldehydo-D-ribose 5-phosphate + D-xylulose 5-phosphate
- TalB, Transaldolase (COG0176; EC 2.2.1.2): SULBA_RS01125 (WP_014768438.1, 331 aa)
  D-sedoheptulose 7-phosphate + D-glyceraldehyde 3-phosphate = D-erythrose 4-phosphate + beta-D-fructose 6-phosphate
Not found in this genome: Zwf (COG0364), Pgl (COG0363), Gnd (COG0362), RpiA (COG0120)
